# Protein modification > glycosylation > N-linked glycosylation > complex N-glycan maturation > class-II glucosidase II heterodimer

Organism: Anthoceros agrestis
Source: MapMan bin assignment (PLAZA 5.0)

Protein modification > glycosylation > N-linked glycosylation > complex N-glycan maturation > class-II glucosidase II heterodimer > subunit beta (1):
AagrBONN_evm.TU.Sc2ySwM_344.2520

Identifier: 18.1.1.6.2
Parent bin: Protein modification > glycosylation > N-linked glycosylation > complex N-glycan maturation
Child terms with annotated genes: Protein modification > glycosylation > N-linked glycosylation > complex N-glycan maturation > class-II glucosidase II heterodimer > subunit beta (1)
